Organism: Pseudovibrio exalbescens. Proteins placed by automatic annotation (unreviewed entries).

Member: aldose 1-epimerase (EC 5.1.3.3). Genes: A3843_16365 (A0A1U7JDR2), A3843_01450 (A0A1U7JM68)
  alpha-D-glucose = beta-D-glucose [RHEA:10264]

Pathway: hexose metabolism (carbohydrate metabolism) in Pseudovibrio exalbescens.
